# Fatty acid degradation - Olsenella sp. oral taxon 807
KEGG pathway olo00071
Organism: Olsenella sp. oral taxon 807 (Prokaryotes > Bacteria > Actinomycetota > Olsenella)
Derived from the reference map by orthology, which does not show that the pathway is active here.
Class: Metabolism > Lipid metabolism

Reactions:
(S)-3-Hydroxyhexadecanoyl-CoA <=> 3-Oxopalmitoyl-CoA. (S)-3-Hydroxyhexadecanoyl-CoA + NAD+ <=> 3-Oxopalmitoyl-CoA + NADH + H+ (R04737, EC 1.1.1.35). Catalysed by 3-hydroxyacyl-CoA dehydrogenase: ADJ70_07400.
(S)-3-Hydroxytetradecanoyl-CoA <=> 3-Oxotetradecanoyl-CoA. (S)-3-Hydroxytetradecanoyl-CoA + NAD+ <=> 3-Oxotetradecanoyl-CoA + NADH (R04739, EC 1.1.1.35). Catalysed by 3-hydroxyacyl-CoA dehydrogenase: ADJ70_07400.
(S)-3-Hydroxydodecanoyl-CoA <=> 3-Oxododecanoyl-CoA. (S)-3-Hydroxydodecanoyl-CoA + NAD+ <=> 3-Oxododecanoyl-CoA + NADH + H+ (R04741, EC 1.1.1.35). Catalysed by 3-hydroxyacyl-CoA dehydrogenase: ADJ70_07400.
(S)-Hydroxydecanoyl-CoA <=> 3-Oxodecanoyl-CoA. (S)-Hydroxydecanoyl-CoA + NAD+ <=> 3-Oxodecanoyl-CoA + NADH + H+ (R04743, EC 1.1.1.35). Catalysed by 3-hydroxyacyl-CoA dehydrogenase: ADJ70_07400.
(S)-3-Hydroxyoctanoyl-CoA <=> 3-Oxooctanoyl-CoA. (S)-3-Hydroxyoctanoyl-CoA + NAD+ <=> 3-Oxooctanoyl-CoA + NADH + H+ (R04745, EC 1.1.1.35). Catalysed by 3-hydroxyacyl-CoA dehydrogenase: ADJ70_07400.
(S)-Hydroxyhexanoyl-CoA <=> 3-Oxohexanoyl-CoA. (S)-Hydroxyhexanoyl-CoA + NAD+ <=> 3-Oxohexanoyl-CoA + NADH + H+ (R04748, EC 1.1.1.35). Catalysed by 3-hydroxyacyl-CoA dehydrogenase: ADJ70_07400.
3-Oxohexanoyl-CoA <=> Butanoyl-CoA + Acetyl-CoA. Acetyl-CoA + Butanoyl-CoA <=> CoA + 3-Oxohexanoyl-CoA (R01177, EC 2.3.1.9). Catalysed by acetyl-CoA C-acetyltransferase: ADJ70_09895.
(S)-3-Hydroxybutanoyl-CoA <=> Acetoacetyl-CoA. (S)-3-Hydroxybutanoyl-CoA + NAD+ <=> Acetoacetyl-CoA + NADH + H+ (R01975, EC 1.1.1.35). Catalysed by 3-hydroxyacyl-CoA dehydrogenase: ADJ70_07400.
Acetoacetyl-CoA <=> Acetyl-CoA. 2 Acetyl-CoA <=> CoA + Acetoacetyl-CoA (R00238, EC 2.3.1.9). Catalysed by acetyl-CoA C-acetyltransferase: ADJ70_09895.
